Nicotinate and nicotinamide metabolism in unclassified Succinivibrionaceae (metagenomic species pangenome msp_1151)
Subsystem of Gut microbiome atlas model msp_1151, a genome-scale metabolic model of unclassified Succinivibrionaceae (metagenomic species pangenome msp_1151). It holds 13 reactions.
The model file names no subsystems; reactions are grouped by the subsystem or pathway that their identifiers have in BiGG, VMH, KEGG or MetaCyc, so a group may be only a fragment of its pathway.

1. ATP:NAD+ 2'-phosphotransferase (rxn00077), EC 2.7.1.23
   ATP + NAD → NADP + ADP  (cytosol)

2. NADPH:NAD+ oxidoreductase (B-specific) (rxn00083), EC 1.6.1.1, 1.6.1.2
   NAD + NADPH ⇌ NADH + NADP  (cytosol)

3. ATP:nicotinamide-nucleotide adenylyltransferase (rxn00105), EC 2.7.7.1, 2.7.7.18
   ATP + Nicotinamide ribonucleotide ⇌ NAD + PPi  (cytosol)

4. L-aspartate oxidase (rxn00338), EC 1.4.3.16
   O2 + L-Aspartate → H2O2 + H+ + Iminoaspartate  (cytosol)

5. quinolinate synthase (rxn02988), EC 2.5.1.72
   Glycerone-phosphate + Iminoaspartate → 2 H2O + Phosphate + H+ + Quinolinate  (cytosol)

6. Nicotinate-nucleotide:pyrophosphate phosphoribosyltransferase (rxn02402), EC 2.4.2.19
   CO2 + PPi + Nicotinate ribonucleotide ⇌ 2 H+ + PRPP + Quinolinate  (cytosol)

7. Nicotinate D-ribonucleotide:pyrophosphate phosphoribosyltransferase (rxn01265), EC 2.4.2.11
   PPi + Nicotinate ribonucleotide ⇌ H+ + PRPP + Niacin  (cytosol)

8. Nicotinamide-D-ribonucleotide amidohydrolase (rxn01669), EC 3.5.1.42
   H2O + Nicotinamide ribonucleotide → NH3 + Nicotinate ribonucleotide  (cytosol)

9. ATP:nicotinamide-nucleotide adenylyltransferase (rxn02155), EC 2.7.7.1, 2.7.7.18
   ATP + Nicotinate ribonucleotide ⇌ PPi + Deamido-NAD  (cytosol)

10. Deamido-NAD+:L-glutamine amido-ligase (AMP-forming) (rxn00190), EC 6.3.5.1
   H2O + ATP + L-Glutamine + Deamido-NAD → NAD + PPi + AMP + L-Glutamate  (cytosol)

11. Nicotinate D-ribonucleotide phosphohydrolase (rxn02400), EC 3.1.3.5
   H2O + Nicotinate ribonucleotide → Phosphate + H+ + Nicotinate D-ribonucleoside  (cytosol)

12. Nicotinamide ribonucleotide phosphohydrolase (rxn01670), EC 3.1.3.5
   H2O + Nicotinamide ribonucleotide → Phosphate + H+ + N-Ribosylnicotinamide  (cytosol)

13. N-Ribosylnicotinamide ribohydrolase (rxn00942), EC 3.2.2.1
   H2O + N-Ribosylnicotinamide → H+ + D-Ribose + Nicotinamide  (cytosol)